Glutamine biosynthesis in Porphyromonas gingivalis W83

Genome GCF_000007585.1 (Bacteroidota); 2 of 6 orthologous groups present.

- GdhA, Glutamate dehydrogenase (COG0334; EC 1.4.1.2;EC 1.4.1.4): PG_RS05425 (WP_010956255.1, 445 aa)
  L-glutamate + NAD(+) + H2O = 2-oxoglutarate + NH4(+) + NADH + H(+); L-glutamate + NADP(+) + H2O = 2-oxoglutarate + NH4(+) + NADPH + H(+)
- GltD, NADPH-dependent glutamate synthase small chain (COG0493; EC 1.4.1.13): PG_RS08980 (WP_004583676.1, 490 aa)
  2 L-glutamate + NADP(+) = L-glutamine + 2-oxoglutarate + NADPH + H(+)
Not found in this genome: GlnA (COG0174), GltB1 (COG0067), GltB2 (COG0069), GltB3 (COG0070)
